External stimuli response > salinity > SOS (Salt Overly Sensitive) signalling pathway > sodium:proton antiporter (SOS1)
Solanum tuberosum, MapMan bin assignment (PLAZA 5.0)

Identifier: 26.6.1.2
Parent bin: External stimuli response > salinity > SOS (Salt Overly Sensitive) signalling pathway

Genes assigned to this bin (1):
- LOC102602690 (sodium/hydrogen exchanger 8)
